Organism: Allium sativum
Source: MapMan bin assignment (PLAZA 5.0)

Genes assigned to this bin (2):
- Asa3G02981
- Asa3G02982

MapMan bin: Cell cycle organisation > DNA replication > elongation > DNA polymerase delta complex > component POLD3
Identifier: 13.2.3.2.3
Parent bin: Cell cycle organisation > DNA replication > elongation > DNA polymerase delta complex
